EMBL GEMs Anaerorhabdus furcosa ATCC 25662: Glycine, serine, alanine, and threonine metabolism
Organism: Anaerorhabdus furcosa ATCC 25662
3 reactions and 2 genes.
The model file names no subsystems; reactions are grouped by the subsystem or pathway that their identifiers have in BiGG, VMH, KEGG or MetaCyc, so a group may be only a fragment of its pathway.

- L-Homoserine + Nicotinamide adenine dinucleotide ⇌ L-Aspartate 4-semialdehyde + H+ + Nicotinamide adenine dinucleotide - reduced in the cytosol. HSDx (EC 1.1.1.3), encoded by WP_078711242.1.
- L-Allo-threonine → Acetaldehyde + Glycine in the cytosol. L-allo-Threonine Aldolase (EC 4.1.2.5), encoded by WP_078711117.1.
- L-Threonine → Acetaldehyde + Glycine in the cytosol. Threonine aldolase (EC 4.1.2.5), encoded by WP_078711117.1.

Genes: WP_078711242.1, WP_078711117.1